stearate biosynthesis II (bacteria and plants) in Chlorella ohadii
Subsystem of Chlorella Ohadii GEM (fayazsoleymani/c_ohadii_GEM), a genome-scale metabolic model of Chlorella ohadii. It holds 3 reactions and 4 genes.

reaction | equation | compartment | EC | gene rule | PMID
stearoyl-[acp] reductase;steroyl-[acp] reductase | Octadec-2-enoyl-ACPs + H+ + NADH → Stearoyl-ACPs + NAD+ | chloroplast | 1.3.1.9 | KAI7843055.1 | -
3-oxo-stearoyl-[acp] synthase;3-ketostearoyl-[acp] synthase | Malonyl-[acyl-carrier protein] + Palmitoyl-ACPs + H+ → 3-oxo-stearoyl-ACPs + Acyl-carrier protein + CO2 | cytoplasm | 2.3.1.41 | KAI7838733.1 | -
(R)-3-hydroxystearoyl-[acp] reductase;(R)-3-hydroxystearoyl-[acyl-carrier-protein]:NADP+ oxidoreductase | H+ + NADPH + 3-oxo-stearoyl-ACPs → R-3-hydroxystearoyl-ACPs + NADP+ | mitochondrion | 1.1.1.100 | KAI7836863.1 or KAI7842249.1 | -

Genes: KAI7843055.1, KAI7838733.1, KAI7836863.1, KAI7842249.1